A KEGG organism pathway
Organism: Beggiatoa leptomitoformis (Prokaryotes > Bacteria > other Gammaproteobacteria > Beggiatoa)
Derived from the reference map by orthology, which does not show that the pathway is active here.

## Reactions
Selenate => Adenylyl selenate. ATP + Selenate <=> Diphosphate + Adenylyl selenate (R04929, EC 2.7.7.4). Catalysed by sulfate adenylyltransferase subunit 1: cysN (AL038_16730); sulfate adenylyltransferase subunit 2: cysD (AL038_16725).
L-Selenocystathionine => Selenohomocysteine. L-Selenocystathionine + H2O <=> Selenohomocysteine + Ammonia + Pyruvate (R04941, EC 4.4.1.13). Catalysed by cysteine-S-conjugate beta-lyase: AL038_07315.
Selenohomocysteine => L-Selenomethionine. Selenohomocysteine + 5-Methyltetrahydropteroyltri-L-glutamate <=> L-Selenomethionine + Tetrahydropteroyltri-L-glutamate (R09365, EC 2.1.1.13). Catalysed by 5-methyltetrahydrofolate--homocysteine methyltransferase: metH (AL038_00655).
L-Selenomethionine => Selenomethionyl-tRNA(Met). ATP + L-Selenomethionine + tRNA(Met) <=> AMP + Diphosphate + Selenomethionyl-tRNA(Met) (R04773, EC 6.1.1.10). Catalysed by methionyl-tRNA synthetase: metG (AL038_03105).
Selenite => Hydrogen selenide. Hydrogen selenide + 3 NADP+ + 3 H2O <=> Selenite + 3 NADPH + 5 H+ (R03596, EC 1.8.1.9). Catalysed by thioredoxin reductase (NADPH): trxB (AL038_16045).
Methylselenic acid => Methaneselenol. 2 NADPH + 2 H+ + Methylselenic acid <=> 2 NADP+ + 2 H2O + Methaneselenol (R09372, EC 1.8.1.9). Catalysed by thioredoxin reductase (NADPH): trxB.

The pathway described above: Selenocompound metabolism - Beggiatoa leptomitoformis
KEGG pathway blep00450
Class: Metabolism > Metabolism of other amino acids
